Caprolactam degradation - Microbacterium protaetiae
KEGG pathway mprt00930
Organism: Microbacterium protaetiae (Prokaryotes > Bacteria > Actinomycetota > Microbacterium)
Projected from a reference pathway through KEGG orthologs, so not all of it need apply to this organism.
Class: Metabolism > Xenobiotics biodegradation and metabolism

Reactions:
  Adipate semialdehyde => Adipate. Adipate semialdehyde + NADP+ + H2O <=> Adipate + NADPH + H+ (R05099, EC 1.2.1.4). Catalysed by NADP-dependent aldehyde dehydrogenase: ET475_03200.
  5-Carboxy-2-pentenoyl-CoA => (3S)-3-Hydroxyadipyl-CoA. 5-Carboxy-2-pentenoyl-CoA + H2O <=> (3S)-3-Hydroxyadipyl-CoA (R06942, EC 4.2.1.17). Catalysed by enoyl-CoA hydratase: ET475_03550.
  (3S)-3-Hydroxyadipyl-CoA => 3-Oxoadipyl-CoA. (3S)-3-Hydroxyadipyl-CoA + NAD+ <=> 3-Oxoadipyl-CoA + NADH + H+ (R06941, EC 1.1.1.157, 1.1.1.35). Catalysed by 3-hydroxyacyl-CoA dehydrogenase: ET475_06135.

Compounds on the reference map, across all species:
Cyclohexanone; Cyclohexylamine; Cyclohexanol; 2-Hydroxycyclohexan-1-one; N-(6-Aminohexanoyl)-6-aminohexanoate; epsilon-Caprolactone; 3-Oxoadipyl-CoA; 6-Aminohexanoate; Cyclohexylsulfamate; 6-Hydroxyhexan-6-olide; trans-1,2-Cyclohexanediol; 1,8-Diazacyclotetradecane-2,9-dione; Adipate semialdehyde; 6-Hydroxyhexanoic acid; Adipate; Cyclohexane-1,2-dione; epsilon-Caprolactam; Cyclohexane; N-Cyclohexylformamide; Cyclohexyl isocyanide; cis-1,2-Cyclohexanediol; Adipyl-CoA; 5-Carboxy-2-pentenoyl-CoA; (3S)-3-Hydroxyadipyl-CoA; [N-(6-Aminohexanoyl)]n; 6-Aminohexanoate cyclic oligomer

Related pathways:
  Benzoate degradation
